Clusters of the STRING functional association network
Organism: Thermococcus onnurineus NA1

Mixed, incl. glutaminyl-tRNA synthase (glutamine-hydrolyzing) activity, and mRNA binding: gatE, gatD, TON_RS02110, fau-1, TON_RS07180, TON_RS07190, taw22
Inositol phosphate metabolism, and FMN metabolic process: ribK, TON_RS05350, TON_RS06315, TON_RS06320, TON_RS06325, TON_RS06335, ribL
Mixed, incl. Oxidative phosphorylation, and Chloride transport: TON_RS01905, TON_RS02195, TON_RS02200, TON_RS02205, TON_RS02210, secF, secD, TON_RS08895, TON_RS08900, TON_RS08905, TON_RS08910, atpE, atpC, atpF, atpA, atpB, atpD, TON_RS08945, TON_RS08950, TON_RS08955, ppa
Oxidative phosphorylation, and Protein-transporting ATPase activity: secF, secD, TON_RS08900, TON_RS08905, TON_RS08910, atpE, atpC, atpF, atpA, atpB, atpD, TON_RS08945, TON_RS08950, TON_RS08955, ppa
Proton-transporting two-sector ATPase complex: TON_RS08905, TON_RS08910, atpE, atpC, atpF, atpA, atpB, atpD
Mixed, incl. Arginine and proline metabolism, and Magnesium: TON_RS01735, TON_RS01740, TON_RS01745, TON_RS01755, TON_RS01760, TON_RS01765, TON_RS01770, TON_RS01775, TON_RS01780, aspS, TON_RS01790, pth, truD, TON_RS01805, speB, rbcL, TON_RS06655, TON_RS06660, TON_RS06665, TON_RS06670, TON_RS06675, TON_RS06680, speE, pdaD, TON_RS06695, speH
Mostly uncharacterized, incl. DNA-templated transcription, termination, and Bacterial regulatory protein, arsR family: TON_RS01735, TON_RS01740, TON_RS01755, TON_RS01760, TON_RS01765, TON_RS01770, TON_RS01775, TON_RS01780, aspS, TON_RS01790, pth, truD
Mixed, incl. Calcium, and Reproduction: TON_RS01755, TON_RS01760, TON_RS01765, TON_RS01770, TON_RS01775
Mixed, incl. Arginine and proline metabolism, and Zinc finger: TON_RS01745, speB, TON_RS06655, TON_RS06660, TON_RS06665, TON_RS06670, TON_RS06675, TON_RS06680, speE, pdaD, TON_RS06695, speH
Mixed, incl. Zinc finger, and UbiA prenyltransferase family: TON_RS06655, TON_RS06660, TON_RS06665, TON_RS06670, TON_RS06675, TON_RS06680
Polyamine metabolic process: TON_RS01745, speB, speE, pdaD, speH
Mostly uncharacterized, incl. NYN domain, and Monosaccharide metabolic process: TON_RS00320, TON_RS00895, TON_RS00900, TON_RS10325, mutS2, TON_RS03665, pgk2, cpgS, TON_RS03835, TON_RS03840, TON_RS04920, TON_RS04925, TON_RS04930, TON_RS04935, TON_RS06260, TON_RS06275, TON_RS06280, TON_RS06285, TON_RS06595, TON_RS06600, TON_RS06605, TON_RS08630
Mixed, incl. NYN domain, and Calcium ion transport: TON_RS04920, TON_RS04925, TON_RS04930, TON_RS04935, TON_RS06260, TON_RS06275, TON_RS06280, TON_RS06285
Mixed, incl. Positive regulation of RNA metabolic process, and Acetyltransferase (GNAT) family: TON_RS00320, TON_RS00895, TON_RS00900, TON_RS10325, TON_RS06595, TON_RS06600, TON_RS06605, TON_RS08630
Mixed, incl. Phosphatase activity, and AAA domain: TON_RS00810, TON_RS05515, TON_RS10445, TON_RS05520, minD, TON_RS05530, TON_RS05540, TON_RS05545, TON_RS05550, TON_RS05555, TON_RS05595, TON_RS05605, TON_RS05810, TON_RS05815, TON_RS06155, TON_RS06160, TON_RS06165
Mixed, incl. AAA domain, and Telomere recombination: TON_RS00810, TON_RS05515, TON_RS10445, TON_RS05520, minD, TON_RS05530, TON_RS05540, TON_RS05545, TON_RS05550, TON_RS05555
Mixed, incl. Telomere recombination, and Nitrogen regulatory PII-like, alpha/beta: TON_RS00810, TON_RS05540, TON_RS05545, TON_RS05550, TON_RS05555
Mixed, incl. AAA domain, and Type II/IV secretion system protein: TON_RS05515, TON_RS10445, TON_RS05520, minD, TON_RS05530
Mixed, incl. Domain of unknown function DUF2202, and Nucleoside monophosphate catabolic process: TON_RS05810, TON_RS05815, TON_RS06155, TON_RS06160, TON_RS06165
Mixed, incl. TGS-like, and Phosphotransferase activity, for other substituted phosphate groups: TON_RS06490, TON_RS06495, pfpI, TON_RS06505, TON_RS06510, TON_RS06515, TON_RS06520
Mixed, incl. TRAM domain, and Peptidase S26: TON_RS07845, TON_RS07850, TON_RS07855, TON_RS07860, TON_RS07865, vapC, TON_RS07875, TON_RS07945, TON_RS07950, TON_RS07955, TON_RS07960, TON_RS06545
Mixed, incl. Toxin activity, and Methyltransferase type 11: TON_RS07850, TON_RS07855, TON_RS07865, vapC, TON_RS07875
TRAM domain, and Peptidase S26: TON_RS07845, TON_RS07945, TON_RS07950, TON_RS07955, TON_RS07960
Biosynthesis of amino acids, and Asp/Glu/Hydantoin racemase: TON_RS00180, trpB, TON_RS00870, dapAL, cuyB, TON_RS03495, TON_RS04115, TON_RS04480, TON_RS04485, TON_RS04490, TON_RS04495, hisG, hisD, hisB, hisH, hisA, hisF, hisI, hisC, TON_RS04540, proC, TON_RS04550, TON_RS04555, TON_RS04560, TON_RS05155, asnB, tar, aroF, TON_RS05765, aroD, aroE, aroK, aroA, aroC, TON_RS05795, TON_RS05800, TON_RS05805, TON_RS05890, TON_RS05950, thrC, TON_RS06370, TON_RS07075, pyrI
Mixed, incl. Histidine metabolism, and Pyridoxal-phosphate dependent enzyme: TON_RS00180, trpB, TON_RS00870, dapAL, TON_RS03495, TON_RS04480, TON_RS04485, TON_RS04490, TON_RS04495, hisG, hisD, hisB, hisH, hisA, hisF, hisI, hisC, TON_RS04540, proC, TON_RS04550, TON_RS04555, TON_RS04560, TON_RS05890, TON_RS05950, thrC
Histidine metabolism, and Pyridoxal-phosphate dependent enzyme: TON_RS00180, trpB, TON_RS00870, dapAL, TON_RS03495, TON_RS04495, hisG, hisD, hisB, hisH, hisA, hisF, hisI, hisC, TON_RS04540, proC, TON_RS05890, TON_RS05950, thrC
Histidine metabolism: TON_RS03495, TON_RS04495, hisG, hisD, hisB, hisH, hisA, hisF, hisI, hisC, TON_RS04540, proC
Histidine biosynthesis: hisG, hisD, hisH, hisA, hisF, hisI
